# Phenylalanine metabolism - Fulmarus glacialis (Northern fulmar)
KEGG pathway fga00360
Organism: Fulmarus glacialis (Northern fulmar) (Eukaryotes > Animals > Birds > other Neoaves)
Genes are placed on KEGG's reference pathway by orthology. The organism may not use every step.
Class: Metabolism > Amino acid metabolism

Reactions
* Phenylpyruvate <=> L-Phenylalanine. L-Phenylalanine + 2-Oxoglutarate <=> Phenylpyruvate + L-Glutamate (R00694, EC 2.6.1.1, 2.6.1.5). Catalysed by tyrosine aminotransferase: TAT (104079586); aspartate aminotransferase, cytoplasmic: GOT1 (104080170); aspartate aminotransferase, mitochondrial: GOT2 (104069294).
* Phenylpyruvate => 2-Hydroxyphenylacetate. Phenylpyruvate + Oxygen <=> 2-Hydroxyphenylacetate + CO2 (R01372, EC 1.13.11.27). Catalysed by 4-hydroxyphenylpyruvate dioxygenase: HPD (104079640).
* Phenylacetaldehyde <=> Phenylacetic acid. Phenylacetaldehyde + NAD+ + H2O <=> Phenylacetic acid + NADH + H+ (R02536, EC 1.2.1.5). Catalysed by aldehyde dehydrogenase (NAD(P)+): 104074148, 104074149, 104075201.
* Phenylacetaldehyde <=> Phenylacetic acid. Phenylacetaldehyde + NADP+ + H2O <=> Phenylacetic acid + NADPH + H+ (R02537, EC 1.2.1.5). Catalysed by aldehyde dehydrogenase (NAD(P)+): 104074148, 104074149, 104075201.
* Phenylpyruvate <=> 2-Hydroxy-3-phenylpropenoate (R01378, EC 5.3.2.1). Catalysed by phenylpyruvate tautomerase: MIF (104072077), 104074776.
* L-Phenylalanine => Phenylpyruvate. L-Phenylalanine + H2O + Oxygen <=> Phenylpyruvate + Ammonia + Hydrogen peroxide (R00689, EC 1.4.3.2). Catalysed by L-amino-acid oxidase: IL4I1 (104081786).
* Phenethylamine <=> Phenylacetaldehyde. Phenethylamine + Oxygen + H2O <=> Phenylacetaldehyde + Ammonia + Hydrogen peroxide (R02613, EC 1.4.3.21, 1.4.3.4). Catalysed by monoamine oxidase: 104074494, 104074495; primary-amine oxidase: 104081426, 104081427, 104082089.
* L-Phenylalanine => L-Tyrosine. Tetrahydrobiopterin + L-Phenylalanine + Oxygen <=> Dihydrobiopterin + L-Tyrosine + H2O (R01795, EC 1.14.16.1). Catalysed by phenylalanine-4-hydroxylase: PAH (104081273).
